Vesicle trafficking > post-Golgi trafficking > target membrane fusion > membrane fusion complexes > Qb-type SNARE components
Avicennia marina, MapMan bin assignment (PLAZA 5.0)

Identifier: 22.3.5.1.2
Parent bin: Vesicle trafficking > post-Golgi trafficking > target membrane fusion > membrane fusion complexes
Child terms with annotated genes: Vesicle trafficking > post-Golgi trafficking > target membrane fusion > membrane fusion complexes > Qb-type SNARE components > VTI-group component (4); Vesicle trafficking > post-Golgi trafficking > target membrane fusion > membrane fusion complexes > Qb-type SNARE components > membrin-group component (2); Vesicle trafficking > post-Golgi trafficking > target membrane fusion > membrane fusion complexes > Qb-type SNARE components > GOS-group component (4); Vesicle trafficking > post-Golgi trafficking > target membrane fusion > membrane fusion complexes > Qb-type SNARE components > NPSN-group component (4); Vesicle trafficking > post-Golgi trafficking > target membrane fusion > membrane fusion complexes > Qb-type SNARE components > Sec20-group component (1)

Vesicle trafficking > post-Golgi trafficking > target membrane fusion > membrane fusion complexes > Qb-type SNARE components > VTI-group component (4):
- MSTRG.3337
- MSTRG.21998
- MSTRG.23002
- MSTRG.24581

Vesicle trafficking > post-Golgi trafficking > target membrane fusion > membrane fusion complexes > Qb-type SNARE components > membrin-group component (2):
MSTRG.10431 MSTRG.26557

Vesicle trafficking > post-Golgi trafficking > target membrane fusion > membrane fusion complexes > Qb-type SNARE components > GOS-group component (4):
- MSTRG.28184
- MSTRG.11593
- MSTRG.4903
- MSTRG.17169

Vesicle trafficking > post-Golgi trafficking > target membrane fusion > membrane fusion complexes > Qb-type SNARE components > NPSN-group component (4):
MSTRG.10182, MSTRG.13767, MSTRG.1956, MSTRG.21743

Vesicle trafficking > post-Golgi trafficking > target membrane fusion > membrane fusion complexes > Qb-type SNARE components > Sec20-group component (1):
- MSTRG.9850
